A KEGG organism pathway
Organism: Segatella copri (Prokaryotes > Bacteria > Bacteroidota > Segatella)
The steps and any description are KEGG's general ones. This genome's genes are matched to them by orthology.
Only part of this genome's gene assignments is listed here.

Reactions
* L-Aspartate => L-Asparagine. ATP + L-Aspartate + Ammonia <=> AMP + Diphosphate + L-Asparagine (R00483, EC 6.3.1.1). Catalysed by aspartate--ammonia ligase: asnA (LK433_06455).
* Dhurrin => (S)-4-Hydroxymandelonitrile. Dhurrin + H2O <=> (S)-4-Hydroxymandelonitrile + beta-D-Glucose (R10035, EC 3.2.1.21). Catalysed by beta-glucosidase: LK433_01300, LK433_12990.
* Prunasin => Mandelonitrile. Prunasin + H2O <=> Mandelonitrile + D-Glucose (R02558, EC 3.2.1.21). Catalysed by beta-glucosidase: LK433_01300, LK433_12990.
* Amygdalin => Prunasin. Prunasin + D-Glucose <=> Amygdalin + H2O (R02985, EC 3.2.1.21). Catalysed by beta-glucosidase: LK433_01300, LK433_12990.
* Lotaustralin => (2R)-2-Hydroxy-2-methylbutanenitrile. Lotaustralin + H2O <=> (2R)-2-Hydroxy-2-methylbutanenitrile + beta-D-Glucose (R10039, EC 3.2.1.21). Catalysed by beta-glucosidase: LK433_01300, LK433_12990.
* Linamarin => Acetone cyanohydrin. Linamarin + H2O <=> Acetone cyanohydrin + beta-D-Glucose (R10040, EC 3.2.1.21). Catalysed by beta-glucosidase: LK433_01300, LK433_12990.

The pathway described above: Cyanoamino acid metabolism - Segatella copri
KEGG pathway pcoi00460
Class: Metabolism > Metabolism of other amino acids
